Organism: Proteus myxofaciens ATCC 19692. Proteins placed by automatic annotation (unreviewed entries).

Sub-pathway: UDP from UMP (UMPK route)
Step 1 of 1: UMP kinase (EC 2.7.4.22). Genes: pyrH (M983_1102, A0A198GAW7)
  UMP + ATP = UDP + ADP [RHEA:24400]

Sub-pathway: CTP from UDP
Step 2 of 2: CTP synthase (glutamine hydrolyzing) (EC 6.3.4.2). Genes: pyrG (M983_2409, A0A198FK00)
  UTP + L-glutamine + ATP + H2O = CTP + L-glutamate + ADP + phosphate + 2 H(+) [RHEA:26426]
  UTP + NH4(+) + ATP = CTP + ADP + phosphate + 2 H(+) [RHEA:16597]
  L-glutamine + H2O = L-glutamate + NH4(+) [RHEA:15889]

Pathway: CTP biosynthesis via de novo pathway (pyrimidine metabolism) in Proteus myxofaciens ATCC 19692.
